# RrC198_p8 targets

Organism: Raphanus raphanistrum
Source: PlantRegMap
Method: promoter scan with the factor's binding motif, no further support

Genes with the motif in their promoter (509):
RrC3457_p2, RrC4175_p3, RrC31427_p1, RrC2521_p2, RrC520_p2, RrC1179_p2, RrC12185_p1, RrC59645_p1, RrC8730_p2, RrC1657_p4, RrC5964_p2, RrC4688_p1, RrC2200_p2, RrC7642_p1, RrC2996_p1, RrC7505_p1, RrC4114_p1, RrC784_p3, RrC6780_p1, RrC152_p7, RrC10718_p1, RrC14814_p1, RrC1038_p3, RrC7223_p2, RrC430_p4,
RrC3927_p2, RrC878_p5, RrC310_p8, RrC3900_p1, RrC2307_p4, RrC3982_p3, RrC5264_p1, RrC159_p1, RrC5633_p2, RrC19351_p1, RrC2535_p1, RrC2638_p1, RrC583_p3, RrC7681_p1, RrC10137_p2, RrC334_p9, RrC801_p6, RrC528_p4, RrC2857_p4, RrC5703_p1, RrC6828_p1, RrC28434_p1, RrC669_p5, RrC616_p2, RrC11748_p1,
RrC13351_p1, RrC16375_p2, RrC25434_p1, RrC9036_p2, RrC106_p3, RrC163_p1, RrC2710_p2, RrC13510_p1, RrC87_p3, RrC7388_p1, RrC4455_p1, RrC6261_p1, RrC9377_p1, RrC3723_p2, RrC6376_p1, RrC12999_p1, RrC93_p1, RrC27218_p1, RrC17138_p2, RrC5084_p1, RrC1097_p3, RrC200_p6, RrC5763_p1, RrC5810_p1, RrC398_p5,
RrC736_p6, RrC435_p1, RrC22994_p1, RrC2234_p1, RrC1043_p2, RrC6999_p1, RrC2095_p2, RrC640_p5, RrC13065_p2, RrC1145_p1, RrC24720_p1, RrC435_p3, RrC1645_p4, RrC59_p1, RrC1778_p3, RrC2157_p1, RrC7312_p2, RrC29754_p1, RrC109_p12, RrC22159_p1, RrC6506_p2, RrC136_p9, RrC47807_p1, RrC16576_p1, RrC4991_p1,
RrC1080_p1, RrC1754_p5, RrC3505_p3, RrC39895_p1, RrC11436_p1, RrC2869_p1, RrC6118_p1, RrC11101_p1, RrC3488_p1, RrC16113_p1, RrC134_p6, RrC8528_p1, RrC2238_p1, RrC11598_p1, RrC13085_p2, RrC878_p6, RrC13258_p1, RrC22150_p1, RrC6308_p1, RrC796_p4, RrC4414_p2, RrC4199_p1, RrC18642_p1, RrC6422_p2, RrC2564_p1,
RrC20274_p1, RrC636_p4, RrC1981_p5, RrC1491_p3, RrC16884_p1, RrC9155_p1, RrC1877_p3, RrC2889_p2, RrC1357_p3, RrC5817_p3, RrC801_p5, RrC5427_p2, RrC7821_p1, RrC13692_p1, RrC14087_p1, RrC6027_p4, RrC23491_p1, RrC7312_p1, RrC1905_p4, RrC13448_p1, RrC6667_p2, RrC302_p7, RrC1448_p4, RrC796_p3, RrC2053_p4,
RrC799_p8, RrC1417_p3, RrC7142_p2, RrC10196_p3, RrC24165_p1, RrC423_p2, RrC786_p5, RrC5128_p1, RrC10414_p1, RrC22123_p1, RrC16288_p1, RrC452_p10, RrC7017_p1, RrC10241_p1, RrC5669_p1, RrC3238_p4, RrC1850_p3, RrC691_p3, RrC36379_p1, RrC13571_p2, RrC998_p5, RrC1910_p1, RrC5224_p1, RrC1490_p6, RrC3145_p5,
RrC493_p3, RrC28192_p1, RrC11249_p1, RrC5570_p2, RrC344_p2, RrC8573_p1, RrC5131_p3, RrC262_p2, RrC25379_p1, RrC598_p3, RrC7006_p1, RrC7383_p1, RrC14673_p1, RrC38554_p1, RrC4966_p1, RrC3933_p3, RrC866_p5, RrC1181_p4, RrC533_p5, RrC14590_p1, RrC2149_p3, RrC14023_p1, RrC4477_p1, RrC12454_p1, RrC355_p4,
RrC196_p1, RrC285_p8, RrC6870_p2, RrC1560_p1, RrC5606_p3, RrC4799_p4, RrC3842_p1, RrC396_p10, RrC891_p3, RrC1719_p6, RrC1859_p5, RrC15493_p1, RrC38011_p1, RrC528_p7, RrC3896_p5, RrC841_p1, RrC862_p4, RrC17827_p1, RrC9401_p1, RrC7844_p1, RrC2390_p3, RrC4871_p1, RrC16455_p1, RrC929_p2, RrC9612_p2,
RrC6324_p2, RrC5945_p2, RrC5646_p1, RrC808_p3, RrC7751_p1, RrC6431_p1, RrC998_p6, RrC893_p4, RrC350_p6, RrC12979_p1, RrC2929_p5, RrC15565_p1, RrC13990_p1, RrC245_p7, RrC9382_p2, RrC7304_p2, RrC6_p7, RrC1741_p1, RrC905_p4, RrC29242_p1, RrC4737_p3, RrC1211_p3, RrC691_p2, RrC2300_p3, RrC1299_p3,
RrC1338_p2, RrC1660_p1, RrC9392_p3, RrC2006_p1, RrC15_p17, RrC11_p10, RrC579_p3, RrC29751_p1, RrC12938_p2, RrC2021_p6, RrC16749_p1, RrC1966_p5, RrC796_p5, RrC14517_p1, RrC230_p1, RrC219_p2, RrC16479_p2, RrC6673_p1, RrC17138_p1, RrC15902_p1, RrC32338_p1, RrC6799_p1, RrC15626_p1, RrC17959_p1, RrC2851_p2,
RrC12945_p1, RrC160_p4, RrC9594_p1, RrC26194_p1, RrC14619_p3, RrC11196_p1, RrC2430_p1, RrC542_p2, RrC1402_p4, RrC3070_p1, RrC1437_p4, RrC7227_p1, RrC15174_p2, RrC2798_p1, RrC263_p1, RrC3962_p5, RrC484_p7, RrC959_p4, RrC16452_p1, RrC1357_p2, RrC2050_p1, RrC1789_p4, RrC17113_p1, RrC5948_p1, RrC856_p1,
RrC1326_p2, RrC640_p4, RrC5091_p3, RrC2960_p1, RrC13266_p2, RrC1456_p1, RrC616_p1, RrC1784_p7, RrC3383_p3, RrC9679_p1, RrC4149_p2, RrC1590_p1, RrC3677_p2, RrC19712_p1, RrC7916_p2, RrC208_p5, RrC2117_p6, RrC6134_p1, RrC7837_p2, RrC7184_p1, RrC14626_p1, RrC12592_p2, RrC5246_p3, RrC42_p9, RrC2500_p2,
RrC16647_p2, RrC18576_p1, RrC25_p2, RrC4096_p1, RrC55_p17, RrC3009_p3, RrC6702_p3, RrC1437_p6, RrC30997_p1, RrC6965_p1, RrC619_p3, RrC27328_p1, RrC3400_p2, RrC4632_p1, RrC5854_p4, RrC164_p4, RrC19333_p1, RrC8387_p1, RrC101_p1, RrC7159_p1, RrC5382_p2, RrC1211_p4, RrC13732_p1, RrC2860_p3, RrC15230_p1,
RrC4120_p2, RrC21045_p2, RrC814_p3, RrC876_p1, RrC1748_p2, RrC10044_p1, RrC3_p5, RrC773_p1, RrC10453_p2, RrC3620_p1, RrC11708_p2, RrC4195_p5, RrC27440_p1, RrC463_p10, RrC3871_p2, RrC1078_p3, RrC891_p2, RrC1129_p5, RrC3944_p2, RrC1024_p2, RrC6316_p2, RrC9598_p1, RrC8537_p2, RrC41_p6, RrC1704_p1,
RrC4188_p2, RrC2132_p4, RrC3166_p4, RrC58852_p1, RrC7096_p2, RrC3973_p1, RrC2327_p2, RrC29760_p1, RrC23096_p1, RrC1387_p5, RrC4584_p1, RrC1588_p6, RrC14462_p1, RrC219_p5, RrC14437_p3, RrC1003_p1, RrC14437_p2, RrC1529_p2, RrC10022_p1, RrC10161_p1, RrC9055_p1, RrC3043_p1, RrC1201_p4, RrC278_p4, RrC626_p2,
RrC17832_p1, RrC6748_p1, RrC9_p5, RrC6114_p4, RrC10872_p1, RrC6722_p2, RrC7463_p1, RrC511_p6, RrC302_p9, RrC3669_p2, RrC18462_p1, RrC6550_p1, RrC6769_p1, RrC17244_p1, RrC4895_p1, RrC27968_p1, RrC11109_p2, RrC959_p5, RrC126_p8, RrC1054_p3, RrC38543_p1, RrC20950_p1, RrC43_p6, RrC14261_p1, RrC14190_p1,
RrC2910_p1, RrC8_p9, RrC12026_p1, RrC2545_p1, RrC8188_p3, RrC3055_p2, RrC4688_p2, RrC6804_p1, RrC742_p1, RrC19721_p1, RrC7781_p2, RrC5028_p1, RrC10729_p3, RrC399_p1, RrC5367_p3, RrC368_p3, RrC2309_p3, RrC719_p9, RrC1752_p1, RrC15_p5, RrC2723_p4, RrC856_p4, RrC7159_p2, RrC3666_p4, RrC4763_p2,
RrC900_p1, RrC23_p4, RrC7158_p2, RrC17815_p1, RrC208_p10, RrC3142_p1, RrC745_p5, RrC18420_p1, RrC1985_p5, RrC17472_p3, RrC727_p2, RrC1417_p4, RrC3998_p4, RrC20005_p1, RrC3344_p1, RrC6261_p2, RrC1652_p2, RrC3246_p2, RrC5806_p1, RrC13176_p2, RrC827_p2, RrC1176_p3, RrC786_p4, RrC3152_p1, RrC1214_p1,
RrC2914_p1, RrC952_p6, RrC1731_p2, RrC213_p9, RrC851_p4, RrC29848_p1, RrC2911_p1, RrC20371_p1, RrC814_p4, RrC11606_p1, RrC8474_p1, RrC2919_p2, RrC2112_p5, RrC4730_p2, RrC3_p3, RrC7958_p3, RrC2567_p1, RrC51171_p1, RrC281_p6, RrC12231_p3, RrC3677_p1, RrC2732_p2, RrC46375_p1, RrC5239_p1, RrC19315_p1,
RrC4558_p1, RrC4163_p3, RrC9551_p1, RrC1672_p2, RrC16331_p2, RrC6103_p1, RrC921_p5, RrC9978_p1, RrC4195_p4
